Organism: Sorghum bicolor
Source: MapMan bin assignment (PLAZA 5.0)

Genes assigned to this bin (5):
LOC8054367, Sobic.009G006700, LOC8079875, LOC8079876, LOC8072742

MapMan bin: Solute transport > primary active transport > V-type ATPase complex > membrane V0 subcomplex > subunit c
Identifier: 24.1.1.1.2
Parent bin: Solute transport > primary active transport > V-type ATPase complex > membrane V0 subcomplex
